Protoporphyrin-IX biosynthesis in Geodermatophilus obscurus

Class: Porphyrin-containing compound metabolism. Proteins placed by automatic annotation (unreviewed entries).

Sub-pathway: 5-aminolevulinate from L-glutamyl-tRNA(Glu)
Step 1 of 2: glutamyl-tRNA reductase (EC 1.2.1.70). Genes: hemA (SAMN05660359_01855, A0A1I5F455)
  (S)-4-amino-5-oxopentanoate + tRNA(Glu) + NADP(+) = L-glutamyl-tRNA(Glu) + NADPH + H(+) [RHEA:12344]
Step 2 of 2: glutamate-1-semialdehyde 2,1-aminomutase (EC 5.4.3.8). Genes: hemL (SAMN05660359_01860, A0A1I5F4G3)
  (S)-4-amino-5-oxopentanoate = 5-aminolevulinate [RHEA:14265]

Sub-pathway: coproporphyrinogen-III from 5-aminolevulinate
Step 1 of 4: porphobilinogen synthase (EC 4.2.1.24). Genes: SAMN05660359_01858 (A0A1I5F4K6)
  2 5-aminolevulinate = porphobilinogen + 2 H2O + H(+) [RHEA:24064]
Step 4 of 4: uroporphyrinogen decarboxylase (EC 4.1.1.37). Genes: hemE (SAMN05660359_03733, A0A1I5HHA1)
  uroporphyrinogen III + 4 H(+) = coproporphyrinogen III + 4 CO2 [RHEA:19865]
